Organism: Triticum aestivum
Source: MapMan bin assignment (PLAZA 5.0)

Genes assigned to this bin (3):
- LOC123145259 (ATP-dependent DNA helicase homolog RECG, chloroplastic)
- LOC123137961 (ATP-dependent DNA helicase homolog RECG, chloroplastic)
- LOC123128158 (ATP-dependent DNA helicase homolog RECG, chloroplastic)

MapMan bin: Cell cycle organisation > organellar DNA replication > genome stability maintenance > DNA translocase (RecG)
Identifier: 13.5.8.2
Parent bin: Cell cycle organisation > organellar DNA replication > genome stability maintenance
